# Pentose and glucuronate interconversions - Paraglaciecola mesophila
KEGG pathway pmes00040
Organism: Paraglaciecola mesophila (Prokaryotes > Bacteria > other Gammaproteobacteria > Paraglaciecola)
Projected from a reference pathway through KEGG orthologs, so not all of it need apply to this organism.
Class: Metabolism > Carbohydrate metabolism

Reactions:
- UDP-glucose <=> UDP-glucuronate. UDP-glucose + H2O + 2 NAD+ <=> UDP-glucuronate + 2 NADH + 2 H+ (R00286, EC 1.1.1.22). Catalysed by UDPglucose 6-dehydrogenase: FX988_03708.
- D-Xylulose <=> D-Xylulose 5-phosphate. ATP + D-Xylulose <=> ADP + D-Xylulose 5-phosphate (R01639, EC 2.7.1.17). Catalysed by xylulokinase: FX988_03189.
- D-Glucose 1-phosphate => UDP-glucose. UTP + D-Glucose 1-phosphate <=> Diphosphate + UDP-glucose (R00289, EC 2.7.7.9). Catalysed by UTP--glucose-1-phosphate uridylyltransferase: FX988_03709.
- D-Fructuronate <=> D-Mannonate. D-Mannonate + NAD+ <=> D-Fructuronate + NADH + H+ (R02454, EC 1.1.1.57). Catalysed by fructuronate reductase: FX988_03268.
- D-Mannonate <=> 2-Dehydro-3-deoxy-D-gluconate. D-Mannonate <=> 2-Dehydro-3-deoxy-D-gluconate + H2O (R05606, EC 4.2.1.8). Catalysed by mannonate dehydratase: FX988_03269; mannonate dehydratase: FX988_02961.
- D-Xylose => D-Xylonolactone. D-Xylose + NAD+ <=> D-Xylonolactone + NADH + H+ (R01429, EC 1.1.1.175). Catalysed by D-xylose 1-dehydrogenase: FX988_03399.
- D-Xylose <=> D-Xylulose (R01432, EC 5.3.1.5). Catalysed by xylose isomerase: FX988_03188.
- 2-Dehydro-3-deoxy-D-gluconate <=> (4S)-4,6-Dihydroxy-2,5-dioxohexanoate. 2-Dehydro-3-deoxy-D-gluconate + NAD+ <=> (4S)-4,6-Dihydroxy-2,5-dioxohexanoate + NADH + H+ (R01542, EC 1.1.1.127). Catalysed by 2-dehydro-3-deoxy-D-gluconate 5-dehydrogenase: FX988_00210, FX988_03265.
- D-Ribulose 5-phosphate <=> D-Xylulose 5-phosphate (R01529, EC 5.1.3.1). Catalysed by ribulose-phosphate 3-epimerase: FX988_01925.
